Adenosylcobalamin biosynthesis in Oceanithermus profundus DSM 14977

Class: Cofactor biosynthesis. Proteins placed by automatic annotation (unreviewed entries).

Sub-pathway: cob(II)yrinate a,c-diamide from sirohydrochlorin (anaerobic route)
Step 10 of 10: cobyrinate a,c-diamide synthase (glutamine-hydrolyzing) (EC 6.3.5.11). Genes: cbiA (Ocepr_0399, E4U6R5)
  cob(II)yrinate + 2 L-glutamine + 2 ATP + 2 H2O = cob(II)yrinate a,c diamide + 2 L-glutamate + 2 ADP + 2 phosphate + 2 H(+) [RHEA:26289]

Sub-pathway: adenosylcobalamin from cob(II)yrinate a,c-diamide
Step 2 of 7: corrinoid adenosyltransferase (EC 2.5.1.17). Genes: Ocepr_1529 (E4U4I9)
  2 cob(II)alamin + reduced [electron-transfer flavoprotein] + 2 ATP = 2 adenosylcob(III)alamin + 2 triphosphate + oxidized [electron-transfer flavoprotein] + 3 H(+) [RHEA:28671]
  2 cob(II)yrinate a,c diamide + reduced [electron-transfer flavoprotein] + 2 ATP = 2 adenosylcob(III)yrinate a,c-diamide + 2 triphosphate + oxidized [electron-transfer flavoprotein] + 3 H(+) [RHEA:11528]
Step 7 of 7: adenosylcobinamide-GDP ribazoletransferase (EC 2.7.8.26). Genes: cobS (Ocepr_0417, E4U6T3)
  alpha-ribazole + adenosylcob(III)inamide-GDP = adenosylcob(III)alamin + GMP + H(+) [RHEA:16049]
  alpha-ribazole 5'-phosphate + adenosylcob(III)inamide-GDP = adenosylcob(III)alamin 5'-phosphate + GMP + H(+) [RHEA:23560]

Not placed at a step:
Other members. Genes: cobD (Ocepr_0400, E4U6R6), cobQ (Ocepr_0404, E4U6S0)
